Organism: Solanum tuberosum. Proteins placed by automatic annotation (unreviewed entries).

Sub-pathway: CTP from cytidine
Step 1 of 3: uridine/cytidine kinase (EC 2.7.1.48). Genes: LOC102604082 (M1B530), LOC102601516 (M1CGV9)
  cytidine + ATP = CMP + ADP + H(+) [RHEA:24674]
  uridine + ATP = UMP + ADP + H(+) [RHEA:16825]

Pathway: CTP biosynthesis via salvage pathway (pyrimidine metabolism) in Solanum tuberosum.
